Spermidine biosynthesis in Alcanivorax profundi

Class: Amine and polyamine biosynthesis. Proteins placed by automatic annotation (unreviewed entries).

Sub-pathway: spermidine from putrescine
Step 1 of 1: spermidine synthase (EC 2.5.1.16). Genes: speE (D4A39_06620, A0A418XYQ0)
  S-adenosyl 3-(methylsulfanyl)propylamine + putrescine = S-methyl-5'-thioadenosine + spermidine + H(+) [RHEA:12721]
